EMBL GEMs Mesonia mobilis DSM 19841: Exchange and demand reactions
Organism: Mesonia mobilis DSM 19841
114 reactions.

Boundary reactions, extracellular space, both ways: D-Glucose; H2O; H+; L-Leucine; L-Alanine; Chloride; L Arabinitol; 4-Aminobutanoate; Acetaldehyde; Acetate; Choline; Phosphate; Adenosine; Ammonium; L-Malate; L-Asparagine; L-Cysteine; D-Alanine; L-Glutamine; L-Arginine; Allantoin; Cys-Gly; Maltose; Amylose (n=300 repeat units, alpha-1,4-glc); D Arabinose; Fe3+; L-Lysine; Ornithine; L-Aspartate; Arsenite; Arsenate; Potassium; L-Proline; Methanol; Butyrate (n-C4:0); Benzoate; Calcium; Choline sulfate; Citrate; Magnesium; Mn2+; Co2+; Zinc; Formate; Oxalate; CO2; Cu2+; Cu+; O2; L-Glutamate; Cytidine; Deoxyadenosine; Deoxycytidine; Deoxyuridine; Phosphoethanolamine KDO(2)-lipid (A); Ethanolamine; Ethanol; H2; D-Fructose 6-phosphate; Fe2+; Fumarate; Sn-Glycero-3-phosphoethanolamine; D-Galactose; Reduced glutathione; D-Glucuronate; Beta-1,3/1,4-glucan (Barley, n=6, Glc beta1->3,4 Glc); Beta-1,3/1,4-glucan (Barley, n=4, Glc beta1->3,4 Glc); D-Glyceraldehyde; Glycine betaine; Glycolate; Glycogen (n=1500 repeat units) (glc alpha 1,4/6 glc); Glycerol; 4-Amino-4-deoxy-L-arabinose modified core oligosaccharide lipid A (G. metallireducens, variant 2); Oxidized glutathione; Hydrogen peroxide; Guanine; Hydrogen sulfide; 4-Hydroxyphenylacetate; Taurine; L-Isoleucine; KDO(2)-lipid IV(A); Lactose; L-alanine-L-glutamate; L-Lactate; Laminaribiose; Laminarin (n=30 repeat units, beta -1,3 glc); Maltotetraose; Undecaprenyl diphosphate; NMN; Nitrite; Nitrate; Uridine; Undecaprenyl diphosphate galactose-rhamnose-mannose-abequose-acetyl; Phenylacetic acid; Propionate (n-C3:0); L-Prolinylglycine; Putrescine; Pyridoxine; Pyruvate; Sulfate; Urea; Sulfur; Thiamin; Thymidine; Toluene; Trehalose; Undecaprenyl phosphate; Xylotriose; D-Xylose; Xylobiose.

Boundary reactions, cytosol, leaves the system: P-Cresol; 5'-deoxyribose; Heme O; Lipoate (protein bound).